A KEGG organism pathway
Organism: Geobacter pickeringii (Prokaryotes > Bacteria > Thermodesulfobacteriota > Geobacter)
Genes are placed on KEGG's reference pathway by orthology. The organism may not use every step.

Genes:
- GPICK_03420: preprotein translocase subunit SecY [K03076]
- GPICK_03265: preprotein translocase subunit SecE [K03073]
- GPICK_08430: preprotein translocase subunit SecG [K03075]
- GPICK_03675: preprotein translocase subunit SecD [K03072]
- GPICK_03680: preprotein translocase subunit SecF [K03074]
- GPICK_03670: preprotein translocase subunit YajC [K03210]
- GPICK_16475: membrane protein [K03217]
- GPICK_05430: preprotein translocase subunit SecA [K03070; EC 7.4.2.8]
- GPICK_13170: signal recognition particle [K03106; EC 3.6.5.4]
- GPICK_11025: cell division protein FtsY [K03110]
- GPICK_04695: TatA/E family twin-arginine translocation protein [K03116]
- tatA (GPICK_04795): preprotein translocase subunit SecA [K03116]
- tatA (GPICK_14760): preprotein translocase subunit SecA [K03116]
- GPICK_16380: preprotein translocase subunit TatA [K03116]
- GPICK_08635: preprotein translocase subunit TatC [K03118]
- GPICK_09860: signal peptidase I [K03100; EC 3.4.21.89]
- GPICK_02080: peptidase A8 [K03101; EC 3.4.23.36]

Name of this pathway: Protein export - Geobacter pickeringii
KEGG pathway gpi03060
Class: Genetic Information Processing > Folding, sorting and degradation
